Organism: Zea mays M162W
Source: MaizeGDB_E2P2_M162W E2P2 pathway table (computationally predicted pathway/genome database)

Reactions in order:
1. (2E,6E)-farnesyl diphosphate + 3-methylbut-3-en-1-yl diphosphate => geranylgeranyl diphosphate + diphosphate (EC 2.5.1.29)
   enzyme: geranylgeranyl diphosphate synthase, encoded by Zm00033ab113330, Zm00033ab164720, Zm00033ab198630, Zm00033ab264870, Zm00033ab312160, Zm00033ab312170, Zm00033ab314930, Zm00033ab345240, Zm00033ab353980, Zm00033ab362730, Zm00033ab382700

Genes (11): Zm00033ab113330, Zm00033ab164720, Zm00033ab198630, Zm00033ab264870, Zm00033ab312160, Zm00033ab312170, Zm00033ab314930, Zm00033ab345240, Zm00033ab353980, Zm00033ab362730, Zm00033ab382700

The pathway described above is: geranylgeranyl diphosphate biosynthesis

Identifier: PWY-5120
Synonyms: GGPP biosynthesis
Pathway class: Geranylgeranyl Diphosphate Biosynthesis
Linked pathways: (2E,6E)-farnesyl diphosphate -> trans, trans-farnesyl diphosphate biosynthesis
Evidence in the reference record: computational

Summary (from the reference record of this pathway):
General Information: Geranylgeranyl pyrophosphate (GGPP) is a crucial compound involved in the biosynthesis of a variety of terpenoids including chlorophylls, carotenoids, tocopherols, plastoquinones, and the plant hormones gibberellin and abscisic acid [PMID 12427975]. Moreover, GGPP is also used in posttranslational modifications of proteins (geranylgeranylation) which is important for membrane adhesion as well as the function of some proteins [PMID 11500541, 16183844]. In plants, GGPP is synthesized in two compartments at least: the cytosol and plastids. In both these compartments the formation of GGPP from isopentenyl pyrophosphate (IPP) and dimethylallyl pyrophosphate (DMAPP) is achieved through the same sequence of reactions, but the origin of the IPP and DMAPP differs. In the plastid, these compounds come from the methylerythritol phosphate pathway I whereas in the cytosol, they come from the mevalonate pathway I. The metabolic fate of GGPP also differs in the two compartments. Cytosolic GGPP is primarily used for protein geranylgeranylation whereas plastidic GGPP is used as an input into many important metabolic pathways [PMID 12427975].
